Protoporphyrin-IX biosynthesis in Cupriavidus phytorum

Class: Porphyrin-containing compound metabolism. Proteins placed by automatic annotation (unreviewed entries).

Sub-pathway: 5-aminolevulinate from L-glutamyl-tRNA(Glu)
Step 1 of 2: glutamyl-tRNA reductase (EC 1.2.1.70). Genes: hemA (C7416_11844, A0A1C3W9I7)
  (S)-4-amino-5-oxopentanoate + tRNA(Glu) + NADP(+) = L-glutamyl-tRNA(Glu) + NADPH + H(+) [RHEA:12344]
Step 2 of 2: glutamate-1-semialdehyde 2,1-aminomutase (EC 5.4.3.8). Genes: hemL (C7416_103404, A0A2W7P687)
  (S)-4-amino-5-oxopentanoate = 5-aminolevulinate [RHEA:14265]

Sub-pathway: coproporphyrinogen-III from 5-aminolevulinate
Step 1 of 4: porphobilinogen synthase (EC 4.2.1.24). Genes: C7416_11359 (A0A2W7QJW5)
  2 5-aminolevulinate = porphobilinogen + 2 H2O + H(+) [RHEA:24064]
Step 2 of 4: hydroxymethylbilane synthase (EC 2.5.1.61). Genes: C7416_104374 (A0A2W7P604)
  4 porphobilinogen + H2O = hydroxymethylbilane + 4 NH4(+) [RHEA:13185]
Step 4 of 4: uroporphyrinogen decarboxylase (EC 4.1.1.37). Genes: hemE (C7416_11292, A0A2W7NPW9)
  uroporphyrinogen III + 4 H(+) = coproporphyrinogen III + 4 CO2 [RHEA:19865]

Sub-pathway: protoporphyrinogen-IX from coproporphyrinogen-III (AdoMet route)
Step 1 of 1: coproporphyrinogen dehydrogenase (EC 1.3.98.3). Genes: C7416_11273 (A0A2W7NWE2)
  coproporphyrinogen III + 2 S-adenosyl-L-methionine = protoporphyrinogen IX + 2 5'-deoxyadenosine + 2 L-methionine + 2 CO2 [RHEA:15425]

Sub-pathway: protoporphyrinogen-IX from coproporphyrinogen-III (O2 route)
Step 1 of 1: coproporphyrinogen oxidase (EC 1.3.3.3). Genes: hemF (C7416_103511, A0A2W7P405)
  coproporphyrinogen III + O2 + 2 H(+) = protoporphyrinogen IX + 2 CO2 + 2 H2O [RHEA:18257]

Sub-pathway: protoporphyrin-IX from protoporphyrinogen-IX
Step 1 of 1. Genes: C7416_104158 (A0A2W7PR77)
  protoporphyrinogen IX + 3 A = protoporphyrin IX + 3 AH2 [RHEA:62000]
